MapMan bin: Photosynthesis > photophosphorylation > cytochrome b6/f complex > assembly > CCB cytochrome b6 maturation system (system IV) > assembly factor (CCB3)
Species: Tarenaya hassleriana
Database: MapMan bin assignment (PLAZA 5.0)
Identifier: 1.1.2.9.1.3
Parent bin: Photosynthesis > photophosphorylation > cytochrome b6/f complex > assembly > CCB cytochrome b6 maturation system (system IV)

Genes assigned to this bin (1):
- THA.LOC104805738
